Pathway: Mismatch repair - Callorhinchus milii (elephant shark)
KEGG pathway cmk03430
Organism: Callorhinchus milii (elephant shark) (Eukaryotes > Animals > other Vertebrates > Cartilaginous fishes)
The steps and any description are KEGG's general ones. This genome's genes are matched to them by orthology.
Class: Genetic Information Processing > Replication and repair

Genes:
- pold1 (103191080): DNA polymerase delta catalytic subunit [K02327; EC 2.7.7.7]
- pold2 (103187779): DNA polymerase delta subunit 2 [K02328]
- ssbp1 (103177329): single-stranded DNA-binding protein, mitochondrial [K03111]
- pold3 (103190605): DNA polymerase delta subunit 3 isoform X1 [K03504]
- mlh1 (103185508): DNA mismatch repair protein Mlh1 [K08734]
- msh2 (103180793): DNA mismatch repair protein Msh2 [K08735]
- msh3 (103182681): DNA mismatch repair protein Msh3 isoform X1 [K08736]
- 103180839: DNA mismatch repair protein Msh6 [K08737]
- mlh3 (103189969): DNA mismatch repair protein Mlh3 [K08739]
- rpa2 (103179489): replication protein A 32 kDa subunit [K10739]
- rpa3 (103185991): replication protein A 14 kDa subunit isoform X1 [K10740]
- exo1 (103181773): exonuclease 1 [K10746; EC 3.1.-.-]
- rfc1 (103175893): replication factor C subunit 1 isoform X1 [K10754]
- rfc4 (103179892): replication factor C subunit 4 [K10755]
- rfc2 (103186896): replication factor C subunit 2 [K10755]
- rfc3 (103177200): replication factor C subunit 3 [K10756]
- rfc5 (103184384): replication factor C subunit 5 [K10756]
- pms2 (103178845): LOW QUALITY PROTEIN: mismatch repair endonuclease PMS2 [K10858]
